Phenylalanine metabolism - Sulfitobacter donghicola
KEGG pathway sdo00360
Organism: Sulfitobacter donghicola (Prokaryotes > Bacteria > Alphaproteobacteria > Sulfitobacter)
The steps and any description are KEGG's general ones. This genome's genes are matched to them by orthology.
Class: Metabolism > Amino acid metabolism

Reactions:
  (3S)-3-Hydroxyadipyl-CoA => 3-Oxoadipyl-CoA. (3S)-3-Hydroxyadipyl-CoA + NAD+ <=> 3-Oxoadipyl-CoA + NADH + H+ (R06941, EC 1.1.1.157). Catalysed by 3-hydroxybutyryl-CoA dehydrogenase: SD1155_03670.
  Phenylpyruvate <=> L-Phenylalanine. L-Phenylalanine + 2-Oxoglutarate <=> Phenylpyruvate + L-Glutamate (R00694, EC 2.6.1.9). Catalysed by histidinol-phosphate aminotransferase: hisC (SD1155_06395).
  D-Phenylalanine <=> Phenylpyruvate. D-Phenylalanine + 2-Oxoglutarate <=> Phenylpyruvate + D-Glutamate (R01582, EC 2.6.1.21). Catalysed by D-alanine transaminase: dat (SD1155_10780).
